Or14a257
Organism: Mus musculus (translated from human by orthology)
Evidence: text mining, prediction, high-throughput screens or automatic expansion of pathway diagrams; not curated as such by hand
Identifier: Q7TS06

Text-mined or predicted regulation:
- Transcription factors without a cited paper, each regulates transcription of Or14a257: Tal1 [PAZAR, DoRothEA confidence D]